Organism: Danio rerio

Receptors in cell-cell communication lists:
tnfrsf18: listed by ConnectomeDB2025; inferred from the human pair; PMID 10037686, 10074428

Ligand: tnfsf18